Tetrahydrofolate biosynthesis in Polyangium fumosum

Class: Cofactor biosynthesis. Proteins placed by automatic annotation (unreviewed entries).

Sub-pathway: 2-amino-4-hydroxy-6-hydroxymethyl-7,8-dihydropteridine diphosphate from 7,8-dihydroneopterin triphosphate
Step 3 of 4: dihydroneopterin aldolase (EC 4.1.2.25). Genes: folB (E8A74_11180, A0A4U1JH33)
  7,8-dihydroneopterin = 6-hydroxymethyl-7,8-dihydropterin + glycolaldehyde [RHEA:10540]

Sub-pathway: 7,8-dihydrofolate from 2-amino-4-hydroxy-6-hydroxymethyl-7,8-dihydropteridine diphosphate and 4-aminobenzoate
Step 2 of 2: tetrahydrofolate synthase (EC 6.3.2.17); dihydrofolate synthase (EC 6.3.2.12). Genes: E8A74_09240 (A0A4U1JG62)
  (6S)-5,6,7,8-tetrahydrofolyl-(gamma-L-Glu)(n) + L-glutamate + ATP = (6S)-5,6,7,8-tetrahydrofolyl-(gamma-L-Glu)(n+1) + ADP + phosphate + H(+) [RHEA:10580]
  7,8-dihydropteroate + L-glutamate + ATP = 7,8-dihydrofolate + ADP + phosphate + H(+) [RHEA:23584]
  (6R)-5,10-methylenetetrahydrofolyl-(gamma-L-Glu)(n) + L-glutamate + ATP = (6R)-5,10-methylenetetrahydrofolyl-(gamma-L-Glu)(n+1) + ADP + phosphate + H(+) [RHEA:51912]
  10-formyltetrahydrofolyl-(gamma-L-Glu)(n) + L-glutamate + ATP = 10-formyltetrahydrofolyl-(gamma-L-Glu)(n+1) + ADP + phosphate + H(+) [RHEA:51904]

Not placed at a step:
Other members. Genes: folK (E8A74_23390, A0A4U1J986)
